2315334.3 (emmamglass/ProbioticsAndWomensHealth): Lysine biosynthesis
Organism: Helicobacter burdigaliensis
11 reactions and 13 genes.
The model file names no subsystems; reactions are grouped by the subsystem or pathway that their identifiers have in BiGG, VMH, KEGG or MetaCyc, so a group may be only a fragment of its pathway.
The model names genes by KEGG entries, such as cavi:CAV_1442. These are probably homologs, not this organism's own genes.

1. N6-(L-1,3-Dicarboxypropyl)-L-Lysine:Nad+ Oxidoreductase (L-Lysine-Forming) (rxn00510_c), EC 1.5.1.7
   Saccharopine + H2O + NAD ⇌ L-Lysine + NADH + 2-Oxoglutarate + H+  (cytosol)
   Genes: cavi:CAV_1442

2. N-Succinyl-L-2,6-Diaminoheptanedioate:2-Oxoglutarate Amino-Transferase (rxn03087_c), EC 2.6.1.17
   N-Succinyl-L-2,6-diaminopimelate + 2-Oxoglutarate ⇌ L-Glutamate + N-Succinyl-L-2-amino-6-oxopimelate  (cytosol)
   Genes: had:CDV25_00515 or had:CDV25_07085

3. Succinyl-Coa:2,3,4,5-Tetrahydropyridine-2,6-Dicarboxylate N-Succinyltransferase (rxn03031_c), EC 2.3.1.117
   tetrahydrodipicolinate + H2O + Succinyl-CoA ⇌ N-Succinyl-L-2-amino-6-oxopimelate + CoA  (cytosol)
   Genes: had:CDV25_03760

4. Ll-Dap Aminotransferase (rxn24414_c), EC 2.6.1.83
   LL-2,6-Diaminopimelate + 2-Oxoglutarate → H2O + L-Glutamate + H+ + tetrahydrodipicolinate  (cytosol)
   Genes: noe:CLI64_20630

5. (S)-2,3,4,5-tetrahydropyridine-2,6-dicarboxylate:NAD(P)+ oxidoreductase (rxn27816_c), EC 1.3.1.26
   NAD + tetrahydrodipicolinate ⇌ Dihydrodipicolinate + NADH + H+  (cytosol)
   Genes: had:CDV25_04105

6. (S)-2,3,4,5-tetrahydropyridine-2,6-dicarboxylate:NAD(P)+ oxidoreductase (rxn27815_c), EC 1.3.1.26
   NADP + tetrahydrodipicolinate ⇌ NADPH + H+ + Dihydrodipicolinate  (cytosol)
   Genes: had:CDV25_04105

7. N-Succinyl-LL-2,6-diaminoheptanedioate amidohydrolase (rxn01973_c), EC 3.5.1.18
   N-Succinyl-L-2,6-diaminopimelate + H2O ⇌ Succinate + LL-2,6-Diaminopimelate  (cytosol)
   Genes: wsu:WS0588

8. DAPE (rxn27789_c), EC 5.1.1.7
   LL-2,6-Diaminopimelate ⇌ meso-2,6-Diaminopimelate  (cytosol)
   Genes: had:CDV25_07630

9. Udp-N-Acetylmuramoyl-L-Alanyl-D-Glutamate:(L)-Meso-2,6-Diaminoheptanedioate Gamma-Ligase (Adp-Forming) (rxn02011_c), EC 6.3.2.13
   meso-2,6-Diaminopimelate + UDP-N-acetylmuramoyl-L-alanyl-D-glutamate + ATP → UDP-N-acetylmuramoyl-L-alanyl-D-gamma-glutamyl-meso-2-6-diaminopimelate + ADP + Phosphate + H+  (cytosol)
   Genes: had:CDV25_00910

10. UDP-N-acetylmuramoyl-L-alanyl-D-glutamyl-meso-2,6-diaminopimeloyl-D-alanyl-D-alanine synthetase (rxn13914_c), EC 6.3.2.10, 6.3.2.15
   Ala-Ala + UDP-N-acetylmuramoyl-L-alanyl-D-gamma-glutamyl-meso-2-6-diaminopimelate + ATP ⇌ UDP-N-acetylmuramoyl-L-alanyl-D-glutamyl-6-carboxy-L-lysyl-D-alanyl- D-alanine + ADP + Phosphate + H+  (cytosol)
   Genes: hmo:HM1_1592 or thu:AC731_011185 or had:CDV25_05350

11. DAP-decarboxylase (rxn27788_c), EC 4.1.1.20
   H+ + meso-2,6-Diaminopimelate → CO2 + L-Lysine  (cytosol)
   Genes: had:CDV25_03480